# gluconeogenesis / glyoxylate cycle;lipid metabolism

Organism: Chlamydomonas reinhardtii
Source: MapMan bin assignment (MapMan 3, JGI v5.5)

gluconeogenesis / glyoxylate cycle;lipid metabolism > FA synthesis and FA elongation (1):
- CHLRE_03g211745v5 (uncharacterized protein)

Child terms with annotated genes: gluconeogenesis / glyoxylate cycle;lipid metabolism > FA synthesis and FA elongation (1)
